EMBL GEMs Xanthomarina gelatinilytica AK20: Glycolysis / Gluconeogenesis
Organism: Xanthomarina gelatinilytica AK20
17 reactions and 18 genes.
The model file names no subsystems; reactions are grouped by the subsystem or pathway that their identifiers have in BiGG, VMH, KEGG or MetaCyc, so a group may be only a fragment of its pathway.

1. Alcohol dehydrogenase (ethanol, NADP), EC 1.1.1.1, 1.1.1.184, 1.1.1.2
   Ethanol + NADP+ ⇌ Acetaldehyde + H+ + NADPH  (cytosol)
   Genes: ahr [WP_007651512_1]

2. Enolase, EC 4.2.1.11
   D-Glycerate 2-phosphate ⇌ H2O + Phosphoenolpyruvate  (cytosol)
   Genes: eno [WP_007650434_1]

3. Pyruvate kinase, EC 2.7.1.40
   ADP + H+ + Phosphoenolpyruvate → ATP + Pyruvate  (cytosol)
   Genes: fabF [WP_007647142_1] or pyk [WP_007647150_1]

4. Glycine-cleavage complex, EC 1.8.1.4
   NAD+ + Dihydrolipolprotein → H+ + NADH + Lipoylprotein  (cytosol)
   Genes: lpdA [WP_007646635_1]

5. PEPCK re, EC 4.1.1.32
   GTP + Oxaloacetate → CO2 + GDP + Phosphoenolpyruvate  (cytosol)
   Genes: pckA [WP_007649125_1]

6. Glucose-6-phosphate isomerase, EC 5.3.1.9
   D-Glucose 6-phosphate ⇌ D-Fructose 6-phosphate  (cytosol)
   Genes: pgi [WP_007646919_1]

7. Phosphofructokinase, EC 2.7.1.11
   ATP + D-Fructose 6-phosphate → ADP + D-Fructose 1,6-bisphosphate + H+  (cytosol)
   Genes: pfkA [WP_007649352_1]

8. Fructose-bisphosphate aldolase, EC 4.1.2.13
   D-Fructose 1,6-bisphosphate ⇌ Dihydroxyacetone phosphate + Glyceraldehyde 3-phosphate  (cytosol)
   Genes: fbaA [WP_007648345_1]

9. Triose-phosphate isomerase, EC 5.3.1.1
   Dihydroxyacetone phosphate ⇌ Glyceraldehyde 3-phosphate  (cytosol)
   Genes: D778_RS02110 [WP_007647258_1] or tpiA [WP_007649770_1]

10. Glyceraldehyde-3-phosphate dehydrogenase, EC 1.2.1.59
   Glyceraldehyde 3-phosphate + NAD+ + Phosphate ⇌ 3-Phospho-D-glyceroyl phosphate + H+ + NADH  (cytosol)
   Genes: gap [WP_007649350_1] or gap [WP_007650589_1] or D778_RS11470 [WP_007650835_1]

11. Glyceraldehyde-3-phosphate dehydrogenase (NAD(P)+) (phosphorylating), EC 1.2.1.59
   3-Phospho-D-glyceroyl phosphate + H+ + NADPH → Glyceraldehyde 3-phosphate + NADP+ + Phosphate  (cytosol)
   Genes: gap [WP_007650589_1]

12. Phosphoglycerate kinase, EC 2.7.2.3
   3-Phospho-D-glycerate + ATP ⇌ 3-Phospho-D-glyceroyl phosphate + ADP  (cytosol)
   Genes: D778_RS02110 [WP_007647258_1]

13. Fructose-bisphosphatase, EC 3.1.3.11
   D-Fructose 1,6-bisphosphate + H2O → D-Fructose 6-phosphate + Phosphate  (cytosol)
   Genes: fbp [WP_007647586_1]

14. Phosphoglycerate mutase, EC 5.4.2.12
   D-Glycerate 2-phosphate ⇌ 3-Phospho-D-glycerate  (cytosol)
   Genes: gpmI [WP_007648431_1] or D778_RS13780 [WP_040492657_1]

15. Glycogen phosphorylase
   Glycogen + Phosphate → D-Glucose 1-phosphate  (cytosol)

16. Glucose-1-phosphate adenylyltransferase, EC 2.7.7.27
   ATP + D-Glucose 1-phosphate + H+ → ADPglucose + Diphosphate  (cytosol)

17. Glycogen synthase (ADPGlc), EC 2.4.1.21
   ADPglucose → ADP + Glycogen + H+  (cytosol)
   Genes: bshA [WP_007650717_1] or D778_RS01250 [WP_040491188_1]

Genes: ahr, eno, fbaA, fbp, gap, D778_RS11470, lpdA, bshA, D778_RS01250, pckA, pfkA, pgi, D778_RS02110, gpmI, D778_RS13780, fabF, pyk, tpiA